Organism: Solanum tuberosum
Source: MapMan bin assignment (Mercator4 v7, UniTato)

1 (1):
Soltu.DM.04G037200

*(TRUA2) (2):
Soltu.DM.12G015750, Soltu.DM.12G015760

3 (1):
Soltu.DM.04G028160

4 (1):
Soltu.DM.05G023190

*(TRUA5) (2):
Soltu.DM.07G006260, Soltu.DM.07G006240

6 (1):
Soltu.DM.01G042490

MapMan bin: RNA processing > RNA pseudouridylation > stand-alone pseudouridine synthase activities > TruA-type tRNA pseudouridine synthase activities
Identifier: 15.6.1.1
Parent bin: RNA processing > RNA pseudouridylation > stand-alone pseudouridine synthase activities
Child terms with annotated genes: 15 > 6 > 1 > 1 > 1 (1); RNA processing > RNA pseudouridylation > stand-alone pseudouridine synthase activities > TruA-type tRNA pseudouridine synthase activities > tRNA pseudouridine synthase *(TRUA2) (2); 15 > 6 > 1 > 1 > 3 (1); 15 > 6 > 1 > 1 > 4 (1); RNA processing > RNA pseudouridylation > stand-alone pseudouridine synthase activities > TruA-type tRNA pseudouridine synthase activities > tRNA pseudouridine synthase *(TRUA5) (2); 15 > 6 > 1 > 1 > 6 (1)
